Lipids in Deinococcus murrayi DSM 11303
Subsystem of EMBL GEMs Deinococcus murrayi DSM 11303, a genome-scale metabolic model of Deinococcus murrayi DSM 11303. It holds 6 reactions and 5 genes.
The model file names no subsystems; reactions are grouped by the subsystem or pathway that their identifiers have in BiGG, VMH, KEGG or MetaCyc, so a group may be only a fragment of its pathway.

1. Acetyl CoA C acyltransferase  decanoyl CoA, EC 2.3.1.16
   Acetyl-CoA + Decanoyl CoA <=> 3-Oxododecanoyl-CoA + CoA  (cytosol)
   Genes: WP_027460023.1

2. Acetyl CoA C acyltransferase  dodecanoyl CoA
   Acetyl-CoA + Dodecanoyl CoA n C120CoA <=> 3-Oxotetradecanoyl-CoA + CoA  (cytosol)
   Genes: WP_027460023.1

3. Acyl CoA dehydrogenase  2 methylbutnoyl CoA, EC 1.3.99.2
   O2 + 2 2-Methylbutanoyl-CoA => 2 H2O + 2 Trans-2-Methylbut-2-enoyl-CoA  (cytosol)
   Genes: WP_027460785.1 or WP_027461078.1

4. Acyl CoA dehydrogenase  decanoyl CoA, EC 1.1.1, 1.3.99.3
   NAD+ + Decanoyl CoA <=> Trans-Dec-2-enoyl-CoA + H+ + NADH  (cytosol)
   Genes: WP_027461370.1

5. Acyl CoA dehydrogenase  dodecanoyl CoA
   NAD+ + Dodecanoyl CoA n C120CoA <=> H+ + NADH + Trans Dodec 2 enoyl CoA  (cytosol)
   Genes: WP_027461370.1

6. 3 hydroxyacyl CoA dehydrogenase
   NAD+ + 3-Hydroxy-2-methylpropanoate => H+ + NADH + S Methylmalonate semialdehyde  (cytosol)
   Genes: WP_027460024.1

Genes: WP_027460023.1, WP_027460785.1, WP_027461078.1, WP_027461370.1, WP_027460024.1